Organism: Rattus norvegicus (translated from human by orthology)
Evidence: text mining, prediction, high-throughput screens or automatic expansion of pathway diagrams; not curated as such by hand

Text-mined or predicted regulation:
Transcription factors without a cited paper, each regulates transcription of [this gene product]: A0A8I5ZMQ8 [PAZAR, DoRothEA confidence D]; Ep300 [ENCODE-distal]

Target: M0R5X4
Identifier: M0R5X4